# Streptococcus pyogenes RLGH

Carbohydrate-active enzymes of this genome, by CAZy family (locus or protein name [GenBank protein]).
Taxonomy ID: 1314
Lineage: cellular organisms; Bacteria; Bacillati; Bacillota; Bacilli; Lactobacillales; Streptococcaceae; Streptococcus
Glycoside Hydrolases (GH) in 27 proteins; GlycosylTransferases (GT) in 14 proteins; Polysaccharide Lyases (PL) in 3 proteins; Carbohydrate Esterases (CE) in 2 proteins; Carbohydrate-Binding Modules (CBM) in 5 proteins

GH1
  EHF39_08575 (LacG) [AZA34170.1]
  EHF39_07150 [AZA33926.1]
  EHF39_06080 [AZA33730.1]
  EHF39_02640 [AZA33091.1]
GH2
  EHF39_07110 [AZA33918.1]
GH13
  EHF39_09300 (TreC) [AZA34304.1]
  EHF39_08805 [AZA34213.1]
GH13+CBM20
  EHF39_05985 [AZA33712.1]
GH18
  EHF39_08095 [AZA34088.1]
GH23
  EHF39_05315 [AZA33583.1]
GH25
  EHF39_02740 [AZA33111.1]
GH32
  EHF39_08105 [AZA34090.1]
GH38
  EHF39_07170 [AZA33930.1]
GH73
  EHF39_04195 [AZA33384.1]
  EHF39_04190 [AZA33383.1]
  EHF39_04640 [AZA33461.1]
  EHF39_07905 [AZA34053.1]
  EHF39_03600 [AZA33276.1]
  EHF39_03240 [AZA33208.1]
GH77
  EHF39_05940 (MalQ) [AZA33703.1]
GH84
  EHF39_07155 [AZA33927.1]
GH88
  EHF39_02845 [AZA33131.1]
GH125
  EHF39_07165 [AZA33929.1]
GHnc
  EHF39_09705 [AZA34381.1]
  EHF39_06525 [AZA33811.1]
GT2
  EHF39_03910 [AZA33331.1]
  EHF39_03895 [AZA33328.1]
  EHF39_03880 [AZA33326.1]
  EHF39_02345 [AZA33038.1]
GT4
  EHF39_02370 [AZA33043.1]
  EHF39_03875 [AZA33325.1]
  EHF39_02375 [AZA33044.1]
GT28
  EHF39_06855 [AZA33870.1]
GT35
  EHF39_05935 (GlgP) [AZA33702.1]
GT51
  EHF39_07425 [AZA33966.1]
  EHF39_09155 [AZA34278.1]
  EHF39_00665 [AZA32745.1]
GT81
  EHF39_02510 [AZA33071.1]
GT119
  EHF39_02770 [AZA33116.1]
PL8
  EHF39_04795 [AZA33491.1]
PL12
  EHF39_02825 [AZA33127.1]
PL16
  EHF39_06555 [AZA33817.1]
CE4
  EHF39_06270 [AZA33765.1]
CE9
  EHF39_07600 (NagA) [AZA33999.1]
CBM34+GH13
  EHF39_05990 [AZA33713.1]
CBM41+CBM41+CBM48+GH13
  EHF39_08795 [AZA34211.1]
CBM50
  EHF39_02075 [AZA32996.1]